Organism: Spirodela polyrhiza
Source: MapMan bin assignment (PLAZA 5.0)

CPTH factor (1):
Spipo14G0041000

Factor (1):
Spipo21G0043500

Factor (1):
Spipo12G0063900

Ribonuclease (1):
Spipo0G0095500

Helicase (1):
Spipo10G0049400

Basal factor (1):
Spipo0G0019300

Basal factor (2):
Spipo27G0004300, Spipo3G0082100

Factor (1):
Spipo6G0042000

Factor (1):
Spipo0G0119600

CRS2-CAF factor complexes (3):
Spipo6G0020300, Spipo19G0034000, Spipo18G0007200

MapMan bin: RNA processing > organelle machinery > pre-mRNA splicing > plastidial RNA splicing > group-II intron splicing
Identifier: 16.11.4.1.1
Parent bin: RNA processing > organelle machinery > pre-mRNA splicing > plastidial RNA splicing
Child terms with annotated genes: RNA processing > organelle machinery > pre-mRNA splicing > plastidial RNA splicing > group-II intron splicing > cPTH splicing factor (1); RNA processing > organelle machinery > pre-mRNA splicing > plastidial RNA splicing > group-II intron splicing > splicing factor (WSL4) (1); RNA processing > organelle machinery > pre-mRNA splicing > plastidial RNA splicing > group-II intron splicing > splicing factor (PBF2) (1); RNA processing > organelle machinery > pre-mRNA splicing > plastidial RNA splicing > group-II intron splicing > ribonuclease (RNC1) (1); RNA processing > organelle machinery > pre-mRNA splicing > plastidial RNA splicing > group-II intron splicing > RNA helicase (ISE2) (1); RNA processing > organelle machinery > pre-mRNA splicing > plastidial RNA splicing > group-II intron splicing > basal splicing factor (WTF1) (1); RNA processing > organelle machinery > pre-mRNA splicing > plastidial RNA splicing > group-II intron splicing > basal splicing factor (RH3) (2); RNA processing > organelle machinery > pre-mRNA splicing > plastidial RNA splicing > group-II intron splicing > splicing factor (mTERF4) (1); RNA processing > organelle machinery > pre-mRNA splicing > plastidial RNA splicing > group-II intron splicing > splicing factor (THA8) (1); RNA processing > organelle machinery > pre-mRNA splicing > plastidial RNA splicing > group-II intron splicing > CRS2-CAF splicing factor complexes (3)
